EMBL GEMs Proteiniphilum saccharofermentans: Glycine, serine, alanine, and threonine metabolism
Organism: Proteiniphilum saccharofermentans
3 reactions and 3 genes.
The model file names no subsystems; reactions are grouped by the subsystem or pathway that their identifiers have in BiGG, VMH, KEGG or MetaCyc, so a group may be only a fragment of its pathway.

1. Glycine C acetyltransferase  irreversible (GLYATi), EC 2.3.1.37
   L-2-Amino-3-oxobutanoate + CoA => Acetyl-CoA + Glycine  (cytosol)
   Genes: WP_076930562.1

2. L-allo-Threonine Aldolase (THRA2i), EC 4.1.2.5
   L-Allo-threonine => Acetaldehyde + Glycine  (cytosol)
   Genes: WP_076931293.1 or WP_076931420.1

3. Threonine aldolase (THRAi), EC 4.1.2.5
   L-Threonine => Acetaldehyde + Glycine  (cytosol)
   Genes: WP_076931293.1 or WP_076931420.1

Genes: WP_076930562.1, WP_076931293.1, WP_076931420.1